Chorismate biosynthesis in Kocuria marina subsp. indica

Class: Metabolic intermediate biosynthesis. Proteins placed by automatic annotation (unreviewed entries).

Sub-pathway: chorismate from D-erythrose 4-phosphate and phosphoenolpyruvate
Step 1 of 7: 3-deoxy-7-phosphoheptulonate synthase (EC 2.5.1.54). Genes: SAMN06296028_10163 (A0A1X7C1P7)
  D-erythrose 4-phosphate + phosphoenolpyruvate + H2O = 7-phospho-2-dehydro-3-deoxy-D-arabino-heptonate + phosphate [RHEA:14717]
Step 2 of 7: 3-dehydroquinate synthase (EC 4.2.3.4). Genes: aroB (SAMN06296028_101229, A0A1X7C4R0)
  7-phospho-2-dehydro-3-deoxy-D-arabino-heptonate = 3-dehydroquinate + phosphate [RHEA:21968]
Step 3 of 7: 3-dehydroquinate dehydratase (EC 4.2.1.10). Genes: aroQ (SAMN06296028_102167, A0A1X7CCQ2)
  3-dehydroquinate = 3-dehydroshikimate + H2O [RHEA:21096]
Step 5 of 7: shikimate kinase (EC 2.7.1.71). Genes: aroK (SAMN06296028_101228, A0A1X7C4Q1)
  shikimate + ATP = 3-phosphoshikimate + ADP + H(+) [RHEA:13121]
Step 6 of 7: 3-phosphoshikimate 1-carboxyvinyltransferase (EC 2.5.1.19). Genes: aroA (SAMN06296028_103145, A0A1X7CIU8)
  3-phosphoshikimate + phosphoenolpyruvate = 5-O-(1-carboxyvinyl)-3-phosphoshikimate + phosphate [RHEA:21256]
Step 7 of 7: chorismate synthase (EC 4.2.3.5). Genes: aroC (SAMN06296028_101227, A0A1X7C4Q4)
  5-O-(1-carboxyvinyl)-3-phosphoshikimate = chorismate + phosphate [RHEA:21020]
